NAD biosynthesis in Desulfurobacterium thermolithotrophum DSM 11699

Genome GCF_000191045.1 (Aquificota); 7 of 9 orthologous groups present.

- NadB, Aspartate oxidase (COG0029; EC 1.4.3.16): DESTER_RS01675 (WP_013637941.1, 519 aa)
- NadA, Quinolinate synthase (COG0379; EC 2.5.1.72): DESTER_RS00335 (WP_013637686.1, 300 aa)
- NadC, Nicotinate-nucleotide pyrophosphorylase (COG0157; EC 2.4.2.19): DESTER_RS05690 (WP_013638700.1, 280 aa)
- PncB, Nicotinate phosphoribosyltransferase (COG1488; EC 6.3.4.21): DESTER_RS02090 (WP_013638021.1, 440 aa)
- NadD, Nicotinate mononucleotide adenylyltransferase (COG1057; EC 2.7.7.18): DESTER_RS00620 (WP_013637742.1, 213 aa)
- NadE, NAD+ synthase (COG0171; EC 6.3.1.5): DESTER_RS03420 (WP_013638271.1, 279 aa)
- PncC, Nicotinamide mononucleotide deamidase (COG1546; EC 3.5.1.42): DESTER_RS01725 (WP_013637951.1, 165 aa)
Not found in this genome: NadR (COG1056), NadR3 (COG3172)
